Pyridoxine 5'-phosphate biosynthesis in Jiangella aurantiaca

Class: Cofactor biosynthesis. Proteins placed by automatic annotation (unreviewed entries).

Sub-pathway: pyridoxine 5'-phosphate from D-erythrose 4-phosphate
Step 3 of 5: phosphoserine transaminase (EC 2.6.1.52). Genes: serC (E1262_24055, A0A4R5A544)
  4-(phosphooxy)-L-threonine + 2-oxoglutarate = (R)-3-hydroxy-2-oxo-4-phosphooxybutanoate + L-glutamate [RHEA:16573]
  O-phospho-L-serine + 2-oxoglutarate = 3-phosphooxypyruvate + L-glutamate [RHEA:14329]
